A KEGG organism pathway
Organism: Methanohalophilus mahii (Prokaryotes > Archaea > Methanobacteriota > Methanohalophilus)
Projected from a reference pathway through KEGG orthologs, so not all of it need apply to this organism.

[Reactions]
L-Aspartate => 4-Phospho-L-aspartate. ATP + L-Aspartate <=> ADP + 4-Phospho-L-aspartate (R00480, EC 2.7.2.4). Catalysed by aspartate kinase: Mmah_0221.
Sulfate => Adenylyl sulfate. ATP + Sulfate <=> Diphosphate + Adenylyl sulfate (R00529, EC 2.7.7.4). Catalysed by sulfate adenylyltransferase: Mmah_0705.
Pyruvate + L-Aspartate 4-semialdehyde => (2S,4S)-4-Hydroxy-2,3,4,5-tetrahydrodipicolinate. L-Aspartate 4-semialdehyde + Pyruvate <=> (2S,4S)-4-Hydroxy-2,3,4,5-tetrahydrodipicolinate + H2O (R10147, EC 4.3.3.7). Catalysed by 4-hydroxy-tetrahydrodipicolinate synthase: Mmah_1218.
(2S,4S)-4-Hydroxy-2,3,4,5-tetrahydrodipicolinate => 2,3,4,5-Tetrahydrodipicolinate. 2,3,4,5-Tetrahydrodipicolinate + NAD+ + H2O <=> (2S,4S)-4-Hydroxy-2,3,4,5-tetrahydrodipicolinate + NADH + H+ (R04198, EC 1.17.1.8). Catalysed by 4-hydroxy-tetrahydrodipicolinate reductase: Mmah_1219.
(2S,4S)-4-Hydroxy-2,3,4,5-tetrahydrodipicolinate => 2,3,4,5-Tetrahydrodipicolinate. 2,3,4,5-Tetrahydrodipicolinate + NADP+ + H2O <=> (2S,4S)-4-Hydroxy-2,3,4,5-tetrahydrodipicolinate + NADPH + H+ (R04199, EC 1.17.1.8). Catalysed by 4-hydroxy-tetrahydrodipicolinate reductase: Mmah_1219.

[Other genes on the map]
Mmah_1173: aspartate semialdehyde dehydrogenase [K00133; EC 1.2.1.11]

The pathway described above: Monobactam biosynthesis - Methanohalophilus mahii
KEGG pathway mmh00261
Class: Metabolism > Biosynthesis of other secondary metabolites
